Fanconi anemia pathway - Odobenus rosmarus divergens (Pacific walrus)
KEGG pathway oro03460
Organism: Odobenus rosmarus divergens (Pacific walrus) (Eukaryotes > Animals > Mammals > Carnivora)
Projected from a reference pathway through KEGG orthologs, so not all of it need apply to this organism.
Class: Genetic Information Processing > Replication and repair

The Fanconi anemia pathway is required for the efficient repair of damaged DNA, especially interstrand cross-links (ICLs). DNA ICL is directly recognized by FANCM and associated proteins, that recruit the FA core complex. The FA core complex monoubiquitinates FANCD2 and FANCI. The monoubiquitinated FANCD2/FANCI becomes an active form and interacts with a series of DNA repair proteins and facilitates downstream repair pathways. Fanconi anemia is caused by mutations in one of at least 13 FA genes and is characterized by congenital growth abnormalities, bone marrow failure and cancer predisposition.

## Interactions and regulation (reference wiring, genes placed by orthology)
Key: -> activation, -| inhibition, => induced expression, =| repressed expression, --- binding, -+- dissociation, ..> indirect effect, -/- lost interaction, ... state change.
The complex of ATRIP + ATR phosphorylates FANCM, FANCA, FANCG and FANCI
FANCM --- FAAP24; CENPX/101386320 [APITD1]
FAAP24 --- TELO2
TELO2 -> ATR
ATR phosphorylates BRCA1
the complex of USP1 + WDR48 -| FANCL
The complex of FANCM + FANCG + FANCL + FAAP100 + FANCA + FANCB + UBE2T + CENPX/101386320 [APITD1] + FANCC + FAAP24 + HES1 + FANCE + FANCF ubiquitinates FANCI and FANCD2
FANCD2 -> BRCA2; FAN1
BRCA2 -> RAD51
FAN1 -> the complex of MLH1 + PMS2
the complex of BLM + RMI1 + RMI2 + TOP3B/TOP3A --- FANCM; RPA1 group (RPA1, RPA2, RPA3, RPA4)
BRIP1 --- the complex of PALB2 + BRCA2
BRIP1 -> the complex of MLH1 + PMS2
the complex of PALB2 + BRCA2 -> RAD51C

## Genes
REV3L (101386214): DNA polymerase zeta catalytic subunit [K02350; EC 2.7.7.7]
TOP3B (101373640): DNA topoisomerase 3-beta-1 [K03165; EC 5.6.2.1]
TOP3A (101380607): DNA topoisomerase 3-alpha [K03165; EC 5.6.2.1]
POLH (101386706): DNA polymerase eta isoform X1 [K03509; EC 2.7.7.7]
POLI (101386990): DNA polymerase iota [K03510; EC 2.7.7.7]
POLK (101367509): DNA polymerase kappa [K03511; EC 2.7.7.7]
REV1 (101369615): DNA repair protein REV1 [K03515; EC 2.7.7.-]
RAD51 (101370313): DNA repair protein RAD51 homolog 1 [K04482]
HES1 (101385029): transcription factor HES-1 [K06054]
ATR (101370393): serine/threonine-protein kinase ATR [K06640; EC 2.7.11.1]
RPA1 (101364808): replication protein A 70 kDa DNA-binding subunit [K07466]
MLH1 (101366332): DNA mismatch repair protein Mlh1 isoform X2 [K08734]
BRCA2 (101364023): breast cancer type 2 susceptibility protein [K08775]
MUS81 (101378217): crossover junction endonuclease MUS81 [K08991; EC 3.1.22.-]
SLX4 (101362747): structure-specific endonuclease subunit SLX4 [K10484]
BRCA1 (101362868): breast cancer type 1 susceptibility protein isoform X3 [K10605; EC 2.3.2.27]
FANCL (101376789): E3 ubiquitin-protein ligase FANCL isoform X1 [K10606; EC 2.3.2.27]
RPA2 (101363678): replication protein A 32 kDa subunit isoform X2 [K10739]
RPA3 (101378998): replication protein A 14 kDa subunit [K10740]
RPA4 (105758106): replication protein A 30 kDa subunit [K10741]
ERCC4 (101369453): DNA repair endonuclease XPF [K10848; EC 3.1.-.-]
ERCC1 (101379426): DNA excision repair protein ERCC-1 [K10849]
PMS2 (101381425): DNA mismatch repair protein PMS2 [K10858]
RAD51C (101383368): RAD51-like protein 2 [K10870]
EME2 (101365107): crossover junction endonuclease EME2 [K10883]
FANCA (101370937): fanconi anemia group A protein [K10888]
FANCB (101365088): fanconi anemia group B protein [K10889]
FANCC (101384641): fanconi anemia group C protein [K10890]
FANCD2 (101370941): fanconi anemia group D2 protein [K10891]
FANCE (101371217): fanconi anemia group E protein [K10892]
FANCF (101364524): fanconi anemia group F protein [K10893]
FANCG (101378005): fanconi anemia group G protein [K10894]
FANCI (101379503): fanconi anemia group I protein [K10895]
FANCM (101376111): fanconi anemia group M protein [K10896]
PALB2 (101382227): partner and localizer of BRCA2 [K10897]
FAAP24 (101370136): fanconi anemia-associated protein [K10898]
BLM (101370402): Bloom syndrome protein isoform X1 [K10901; EC 5.6.2.4]
ATRIP (101371778): ATR interacting protein [K10905]
RMI1 (101366606): RecQ-mediated genome instability protein 1 [K10990]
FAAP100 (101382159): fanconi anemia core complex 100 kDa subunit [K10993]
TELO2 (101362233): telomere length regulation protein TEL2 homolog [K11137]
101386320: centromere protein S [K11511]
USP1 (101365740): ubiquitin carboxyl-terminal hydrolase 1 [K11832; EC 3.4.19.12]
UBE2T (101369469): ubiquitin-conjugating enzyme E2 T [K13960; EC 2.3.2.23]
SLX1A (101381148): structure-specific endonuclease subunit SLX1 [K15078; EC 3.6.1.-]
CENPX (101374896): centromere protein X [K15360]
WDR48 (101386535): WD repeat-containing protein 48 [K15361]
BRIP1 (101374959): Fanconi anemia group J protein [K15362; EC 5.6.2.3]
FAN1 (101362254): fanconi-associated nuclease 1 [K15363; EC 3.1.21.-, 3.1.4.1]
RMI2 (101382622): RecQ-mediated genome instability protein 2 [K15365]
POLN (101367321): DNA polymerase nu [K16618; EC 2.7.7.7]
